ATP5MG: predicted functional interactions
Reactome functional interaction network. Organism: Homo sapiens.

- ATP5MG has a predicted functional interaction (classifier score) with ATP5F1EP2 (0.89), CYC1 (0.94), NDUFA4 (0.92).